Organism: Amborella trichopoda
Source: MapMan bin assignment (PLAZA 5.0)

Putrescine biosynthesis (4):
ATR0820G136, ATR0149G028, ATR0691G179, ATR0661G241

Spermidine biosynthesis (9):
ATR0188G012, ATR0332G020, ATR0377G003, ATR0568G202, ATR0580G024, ATR0598G197, ATR0626G297, ATR0751G162, ATR0787G193

Cadaverine biosynthesis (1):
ATR1147G022

Conjugation (2):
ATR0680G063, ATR1149G016

Degradation (7):
ATR0618G099, ATR0626G261, ATR0712G020, ATR0730G005, ATR0749G083, ATR0757G089, ATR1098G053

MapMan bin: Polyamine metabolism
Identifier: 8
Child terms with annotated genes: Polyamine metabolism > putrescine biosynthesis (4); Polyamine metabolism > spermidine biosynthesis (9); Polyamine metabolism > cadaverine biosynthesis (1); Polyamine metabolism > polyamine conjugation (2); Polyamine metabolism > polyamine degradation (7)
